Organism: Filimonas lacunae. Proteins placed by automatic annotation (unreviewed entries).

Sub-pathway: UDP from UMP (UMPK route)
Step 1 of 1: UMP kinase (EC 2.7.4.22). Genes: pyrH (SAMN05421788_1011401, A0A173MRA3)
  UMP + ATP = UDP + ADP [RHEA:24400]

Sub-pathway: CTP from UDP
Step 2 of 2: CTP synthase (glutamine hydrolyzing) (EC 6.3.4.2). Genes: pyrG (SAMN05421788_10170, A0A173MMB5)
  UTP + L-glutamine + ATP + H2O = CTP + L-glutamate + ADP + phosphate + 2 H(+) [RHEA:26426]
  L-glutamine + H2O = L-glutamate + NH4(+) [RHEA:15889]
  UTP + NH4(+) + ATP = CTP + ADP + phosphate + 2 H(+) [RHEA:16597]

Pathway: CTP biosynthesis via de novo pathway (pyrimidine metabolism) in Filimonas lacunae.
